Tetrahydrofolate interconversion in Micromonospora carbonacea

Class: One-carbon metabolism. Proteins placed by automatic annotation (unreviewed entries).

Member: glycine hydroxymethyltransferase (EC 2.1.2.1). Genes: glyA (GA0070563_113115, A0A1C5AJA3)
  (6R)-5,10-methylene-5,6,7,8-tetrahydrofolate + glycine + H2O = (6S)-5,6,7,8-tetrahydrofolate + L-serine [RHEA:15481]
Member: methylenetetrahydrofolate reductase (NADH) (EC 1.5.1.54); methylenetetrahydrofolate reductase [NAD(P)H] (EC 1.5.1.20). Genes: GA0070563_104493 (A0A1C4XHK6)
  (6S)-5-methyl-5,6,7,8-tetrahydrofolate + NAD(+) = (6R)-5,10-methylene-5,6,7,8-tetrahydrofolate + NADH + H(+) [RHEA:19821]
Member: methenyltetrahydrofolate cyclohydrolase (EC 3.5.4.9); methylenetetrahydrofolate dehydrogenase (NADP(+)) (EC 1.5.1.5). Genes: folD (GA0070563_101595, A0A1C4UL41), folD (GA0070563_110168, A0A1C4ZYE2)
  (6R)-5,10-methenyltetrahydrofolate + H2O = (6R)-10-formyltetrahydrofolate + H(+) [RHEA:23700]
  (6R)-5,10-methylene-5,6,7,8-tetrahydrofolate + NADP(+) = (6R)-5,10-methenyltetrahydrofolate + NADPH [RHEA:22812]
